Organism: [Mycoplasma] phocae. Proteins placed by automatic annotation (unreviewed entries).

Sub-pathway: FAD from FMN
Step 1 of 1: FAD synthase (EC 2.7.7.2). Genes: DA803_01365 (A0A2Z5IPX8)
  FMN + ATP + H(+) = FAD + diphosphate [RHEA:17237]

Pathway: FAD biosynthesis (cofactor biosynthesis) in [Mycoplasma] phocae.
